Inflammatory mediator regulation of TRP channels - Phocoena sinus (vaquita)
KEGG pathway psiu04750
Organism: Phocoena sinus (vaquita) (Eukaryotes > Animals > Mammals > Artiodactyla)
The steps and any description are KEGG's general ones. This genome's genes are matched to them by orthology.
Class: Organismal Systems > Sensory system

Interactions and regulation (reference wiring, genes placed by orthology)
Prostaglandin E2 activates PTGER2/PTGER4.
PTGER2/PTGER4 activates GNAS/116740990 [GNAS].
GNAS/116740990 [GNAS] activates ADCY1 group (ADCY1, ADCY2, ADCY3, ADCY4, ADCY5, ADCY6, ADCY7, ADCY8, ADCY9).
ADCY1 group activates 3',5'-Cyclic AMP.
3',5'-Cyclic AMP activates PRKACA/PRKACB.
PRKACA/PRKACB activates TRPV1 by phosphorylation.
PRKACA/PRKACB indirectly activates TRPV4.
PRKACA/PRKACB indirectly inhibits TRPM8.
Serotonin activates HTR2A/HTR2C/HTR2B.
HTR2A/HTR2C/HTR2B activates GNAQ.
GNAQ activates PLA2G4D group (PLA2G4D, PLA2G4E, PLA2G4F, PLA2G4A, PLA2G6, 116747819 [PLA2G4]) and PLCB1 group (PLCB1, PLCB4, PLCB2, PLCB3).
PLA2G4D group activates Arachidonate.
PLCB1 group activates D-myo-Inositol 1,4,5-trisphosphate and Diacylglycerol.
D-myo-Inositol 1,4,5-trisphosphate activates ITPR1/ITPR2/ITPR3.
Diacylglycerol activates PRKCE.
PRKCE activates PPP1CC/PPP1CA/PPP1CB and TRPV1.
PPP1CC/PPP1CA/PPP1CB inhibits TRPM8 by dephosphorylation.
KNG1 activates BDKRB1/BDKRB2.
BDKRB1/BDKRB2 activates GNAQ.
PLA2G4D group activates Arachidonate/(5Z,7E,9E,14Z,17Z)-Icosapentaenoate and Lysophospholipid.
Arachidonate/(5Z,7E,9E,14Z,17Z)-Icosapentaenoate inhibits TRPM8.
Lysophospholipid activates TRPM8.
5,6-EET/8,9-EET activates TRPV4.
F2RL1 activates GNAQ.
Diacylglycerol activates PRKCA group (PRKCA, PRKCB, PRKCG, PRKCD, PRKCE, PRKCH, PRKCQ).
PRKCA group activates TRPV4 by phosphorylation.
Histamine activates HRH1.
HRH1 activates GNAQ.
ATP activates P2RY2.
P2RY2 activates GNAQ.
Calcium cation activates PRKCE.
12(S)-HPETE activates TRPV1.
H+ activates TRPV1 and ASIC1 group (ASIC1, ASIC2, ASIC3, ASIC4).
Calcium cation activates TRPV1 and CALM3 group (CALM3, CALML4, CALM1, CALM2, 116749119 [CALM], 116749952 [CALM], 116762110 [CALM]).
CALM3 group activates CAMK2G group (CAMK2G, CAMK2A, CAMK2D, CAMK2B).
CAMK2G group activates TRPV1 by phosphorylation.
Capsaicin activates TRPV1.
12(S)-HPETE/15(S)-HPETE/5(S)-HETE activates TRPV1.
Phorbol activates TRPV4.
IL1B activates IL1R1/IL1RAP.
IL1R1/IL1RAP indirectly activates MAP2K3/MAP2K6.
MAP2K3/MAP2K6 activates MAPK12 group (MAPK12, MAPK11, MAPK13, MAPK14, MAPK8, MAPK9, MAPK10).
MAPK12 group indirectly activates TRPV1.
Resiniferatoxin activates TRPV1.
N-Arachidonyldopamine activates TRPV1.
Anandamide activates TRPV1.
Ethanol activates TRPV1.
IGF1 activates TRPV2.
(-)-Menthol activates TRPM8.
Icilin activates TRPM8.
1,8-Cineole activates TRPM8.
NGF activates NTRK1.
NTRK1 activates PLCG1/PLCG2 and PIK3CD group (PIK3CD, PIK3CB, PIK3CA, PIK3R1, PIK3R2, 116742613 [PIK3R1_2_3]).
PIK3CD group activates PRKCD.
PRKCD activates SRC.
SRC activates TRPV1 by phosphorylation.
TRPV1 indirectly activates TRPV1.
PLCG1/PLCG2 activates Diacylglycerol and D-myo-Inositol 1,4,5-trisphosphate.
PRKCE activates TRPV1 by phosphorylation.
(+)-Camphor/(-)-Camphor activates TRPV3.
2-Aminoethyl diphenylborinate activates TRPV3.

Genes
ALOX12 (116745598): arachidonate 12-lipoxygenase, 12S-type isoform X1 [K00458; EC 1.13.11.31]
PIK3CD (116751286): phosphatidylinositol 4,5-bisphosphate 3-kinase catalytic subunit delta isoform isoform X1 [K00922; EC 2.7.1.153]
PIK3CB (116752953): phosphatidylinositol 4,5-bisphosphate 3-kinase catalytic subunit beta isoform isoform X1 [K00922; EC 2.7.1.153]
PIK3CA (116752990): phosphatidylinositol 4,5-bisphosphate 3-kinase catalytic subunit alpha isoform [K00922; EC 2.7.1.153]
PLCG1 (116740089): 1-phosphatidylinositol 4,5-bisphosphate phosphodiesterase gamma-1 isoform X1 [K01116; EC 3.1.4.11]
CALM3 (116744236): calmodulin-3 [K02183]
CALML4 (116748386): LOW QUALITY PROTEIN: calmodulin-like protein 4 [K02183]
CALM1 (116748713): calmodulin-1 isoform X1 [K02183]
116749119: calmodulin-like [K02183]
116749952: calmodulin-like protein 3 [K02183]
116762110: calmodulin-1-like [K02183]
CALM2 (116764310): calmodulin-2 [K02183]
NGF (116754467): beta-nerve growth factor [K02582]
116742613: phosphoinositide-3-kinase regulatory subunit alpha/beta/delta [K02649]
PIK3R1 (116750604): phosphatidylinositol 3-kinase regulatory subunit alpha isoform X1 [K02649]
PIK3R2 (116751944): phosphatidylinositol 3-kinase regulatory subunit beta [K02649]
PRKCA (116745476): protein kinase C alpha type [K02677; EC 2.7.11.13]
NTRK1 (116756746): high affinity nerve growth factor receptor isoform X1 [K03176; EC 2.7.10.1]
KNG1 (116753679): kininogen-1 isoform X1 [K03898]
BDKRB1 (116749203): B1 bradykinin receptor [K03915]
BDKRB2 (116746141): B2 bradykinin receptor [K03916]
HRH1 (116761739): histamine H1 receptor [K04149]
HTR2A (116743264): 5-hydroxytryptamine receptor 2A [K04157]
HTR2C (116747473): 5-hydroxytryptamine receptor 2C [K04157]
HTR2B (116756570): LOW QUALITY PROTEIN: 5-hydroxytryptamine receptor 2B [K04157]
F2RL1 (116752056): proteinase-activated receptor 2 [K04234]
PTGER2 (116749424): prostaglandin E2 receptor EP2 subtype [K04259]
PTGER4 (116751415): prostaglandin E2 receptor EP4 subtype [K04261]
P2RY2 (116757536): P2Y purinoceptor 2 [K04269]
PRKACA (116751566): cAMP-dependent protein kinase catalytic subunit alpha [K04345; EC 2.7.11.11]
PRKACB (116754197): cAMP-dependent protein kinase catalytic subunit beta isoform X1 [K04345; EC 2.7.11.11]
IL1R1 (116763886): interleukin-1 receptor type 1 [K04386]
MAP2K3 (116745655): dual specificity mitogen-activated protein kinase kinase 3 [K04432; EC 2.7.12.2]
MAP2K6 (116746300): dual specificity mitogen-activated protein kinase kinase 6 [K04433; EC 2.7.12.2]
MAPK8 (116741257): mitogen-activated protein kinase 8 isoform X1 [K04440; EC 2.7.11.24]
MAPK9 (116751302): mitogen-activated protein kinase 9 isoform X1 [K04440; EC 2.7.11.24]
MAPK10 (116754735): mitogen-activated protein kinase 10 isoform X1 [K04440; EC 2.7.11.24]
MAPK12 (116760605): mitogen-activated protein kinase 12 isoform X1 [K04441; EC 2.7.11.24]
MAPK11 (116760782): mitogen-activated protein kinase 11 isoform X1 [K04441; EC 2.7.11.24]
MAPK13 (116762796): mitogen-activated protein kinase 13 isoform X1 [K04441; EC 2.7.11.24]
MAPK14 (116762798): mitogen-activated protein kinase 14 isoform X1 [K04441; EC 2.7.11.24]
CAMK2G (116741278): calcium/calmodulin-dependent protein kinase type II subunit gamma isoform X1 [K04515; EC 2.7.11.17]
CAMK2A (116751381): calcium/calmodulin-dependent protein kinase type II subunit alpha isoform X1 [K04515; EC 2.7.11.17]
CAMK2D (116754119): calcium/calmodulin-dependent protein kinase type II subunit delta isoform X1 [K04515; EC 2.7.11.17]
CAMK2B (116759635): calcium/calmodulin-dependent protein kinase type II subunit beta [K04515; EC 2.7.11.17]
IL1B (116764546): interleukin-1 beta [K04519]
GNAS (116740988): guanine nucleotide-binding protein G(s) subunit alpha isoforms XLas isoform X1 [K04632]
116740990: neuroendocrine secretory protein 55-like [K04632]
GNAQ (116755414): guanine nucleotide-binding protein G(q) subunit alpha [K04634]
IL1RAP (116753487): interleukin-1 receptor accessory protein isoform X1 [K04723]
ASIC2 (116746250): acid-sensing ion channel 2 [K04828]
ASIC1 (116760614): acid-sensing ion channel 1 [K04829]
ASIC3 (116759111): acid-sensing ion channel 3 [K04830]
ASIC4 (116756901): acid-sensing ion channel 4 [K04831]
ITPR1 (116761601): inositol 1,4,5-trisphosphate receptor type 1 isoform X1 [K04958]
ITPR2 (116760890): inositol 1,4,5-trisphosphate receptor type 2 isoform X1 [K04959]
ITPR3 (116761675): inositol 1,4,5-trisphosphate receptor type 3 isoform X1 [K04960]
TRPV2 (116745332): transient receptor potential cation channel subfamily V member 2 [K04971]
TRPV3 (116746261): transient receptor potential cation channel subfamily V member 3 [K04972]
TRPV4 (116738956): transient receptor potential cation channel subfamily V member 4 isoform X1 [K04973]
TRPM8 (116756641): transient receptor potential cation channel subfamily M member 8 [K04983]
TRPV1 (116745742): transient receptor potential cation channel subfamily V member 1 [K05222]
IGF1 (116760902): LOW QUALITY PROTEIN: insulin-like growth factor I [K05459]
SRC (116740153): proto-oncogene tyrosine-protein kinase Src [K05704; EC 2.7.10.2]
PLCB1 (116740640): LOW QUALITY PROTEIN: 1-phosphatidylinositol 4,5-bisphosphate phosphodiesterase beta-1 [K05858; EC 3.1.4.11]
PLCB4 (116740954): 1-phosphatidylinositol 4,5-bisphosphate phosphodiesterase beta-4 [K05858; EC 3.1.4.11]
PLCB2 (116749106): 1-phosphatidylinositol 4,5-bisphosphate phosphodiesterase beta-2 isoform X1 [K05858; EC 3.1.4.11]
PLCB3 (116758215): 1-phosphatidylinositol 4,5-bisphosphate phosphodiesterase beta-3 [K05858; EC 3.1.4.11]
PLCG2 (116744707): LOW QUALITY PROTEIN: 1-phosphatidylinositol 4,5-bisphosphate phosphodiesterase gamma-2 [K05859; EC 3.1.4.11]
PRKCD (116762083): protein kinase C delta type isoform X1 [K06068; EC 2.7.11.13]
PPP1CC (116739009): serine/threonine-protein phosphatase PP1-gamma catalytic subunit isoform X1 [K06269; EC 3.1.3.16]
PPP1CA (116757793): serine/threonine-protein phosphatase PP1-alpha catalytic subunit [K06269; EC 3.1.3.16]
PPP1CB (116764122): LOW QUALITY PROTEIN: serine/threonine-protein phosphatase PP1-beta catalytic subunit [K06269; EC 3.1.3.16]
116741310: LOW QUALITY PROTEIN: cytochrome P450 2C18-like [K07413; EC 1.14.14.1]
116741704: cytochrome P450 2C23-like [K07413; EC 1.14.14.1]
116764420: cytochrome P450 2J2 isoform X1 [K07418; EC 1.14.14.1, 1.14.14.73, 1.14.14.74, 1.14.14.75]
116752311: taurochenodeoxycholic 6 alpha-hydroxylase-like isoform X1 [K07425; EC 1.14.14.80]
116752331: taurochenodeoxycholic 6 alpha-hydroxylase-like isoform X1 [K07425; EC 1.14.14.80]
116752345: LOW QUALITY PROTEIN: taurochenodeoxycholic 6 alpha-hydroxylase-like [K07425; EC 1.14.14.80]
116756601: LOW QUALITY PROTEIN: cytochrome P450 4A11-like [K07425; EC 1.14.14.80]
ADCY1 (116759445): adenylate cyclase type 1 [K08041; EC 4.6.1.1]
ADCY2 (116752275): adenylate cyclase type 2 [K08042; EC 4.6.1.1]
ADCY3 (116764233): adenylate cyclase type 3 isoform X1 [K08043; EC 4.6.1.1]
ADCY4 (116749116): adenylate cyclase type 4 isoform X1 [K08044; EC 4.6.1.1]
ADCY5 (116753224): adenylate cyclase type 5 [K08045; EC 4.6.1.1]
ADCY6 (116760787): adenylate cyclase type 6 isoform X1 [K08046; EC 4.6.1.1]
ADCY7 (116744731): adenylate cyclase type 7 [K08047; EC 4.6.1.1]
ADCY8 (116742406): adenylate cyclase type 8 [K08048; EC 4.6.1.1]
ADCY9 (116740403): adenylate cyclase type 9 [K08049; EC 4.6.1.1]
116747819: cytosolic phospholipase A2 beta isoform X1 [K16342; EC 3.1.1.4]
PLA2G4D (116748581): cytosolic phospholipase A2 delta [K16342; EC 3.1.1.4]
PLA2G4E (116748582): cytosolic phospholipase A2 epsilon [K16342; EC 3.1.1.4]
PLA2G4F (116749989): cytosolic phospholipase A2 zeta isoform X1 [K16342; EC 3.1.1.4]
PLA2G4A (116760110): cytosolic phospholipase A2 isoform X1 [K16342; EC 3.1.1.4]
PLA2G6 (116760680): 85/88 kDa calcium-independent phospholipase A2 isoform X1 [K16343; EC 3.1.1.4]
PRKCE (116764149): protein kinase C epsilon type isoform X1 [K18050; EC 2.7.11.13]
PRKCH (116748739): protein kinase C eta type isoform X1 [K18051; EC 2.7.11.13]
PRKCQ (116749251): protein kinase C theta type [K18052; EC 2.7.11.13]
PRKCB (116739537): protein kinase C beta type isoform X1 [K19662; EC 2.7.11.13]
PRKCG (116743766): protein kinase C gamma type [K19663; EC 2.7.11.13]
